A KEGG organism pathway
Organism: Agrobacterium tumefaciens H13-3 (Prokaryotes > Bacteria > Alphaproteobacteria > Agrobacterium)
Derived from the reference map by orthology, which does not show that the pathway is active here.

## Reactions
* Methylphosphonate => alpha-D-Ribose 1-methylphosphonate 5-triphosphate. ATP + Methylphosphonate <=> alpha-D-Ribose 1-methylphosphonate 5-triphosphate + Adenine (R10185, EC 2.7.8.37). Catalysed by alpha-D-ribose 1-methylphosphonate 5-triphosphate synthase subunit PhnL: phnL (AGROH133_03151); alpha-D-ribose 1-methylphosphonate 5-triphosphate synthase subunit PhnI: phnI (AGROH133_03156); alpha-D-ribose 1-methylphosphonate 5-triphosphate synthase subunit PhnH: phnH (AGROH133_03157); alpha-D-ribose 1-methylphosphonate 5-triphosphate synthase subunit PhnG: phnG (AGROH133_03158).
* alpha-D-Ribose 1-methylphosphonate 5-triphosphate => alpha-D-Ribose 1-methylphosphonate 5-phosphate. alpha-D-Ribose 1-methylphosphonate 5-triphosphate + H2O <=> alpha-D-Ribose 1-methylphosphonate 5-phosphate + Diphosphate (R10186, EC 3.6.1.63). Catalysed by alpha-D-ribose 1-methylphosphonate 5-triphosphate diphosphatase: phnM (AGROH133_03134).
* alpha-D-Ribose 1-methylphosphonate 5-phosphate => Methane + alpha-D-Ribose 1,2-cyclic phosphate 5-phosphate. alpha-D-Ribose 1-methylphosphonate 5-phosphate + S-Adenosyl-L-methionine + Reduced acceptor <=> alpha-D-Ribose 1,2-cyclic phosphate 5-phosphate + Methane + L-Methionine + 5'-Deoxyadenosine + Acceptor (R10204, EC 4.7.1.1). Catalysed by alpha-D-ribose 1-methylphosphonate 5-phosphate C-P lyase: phnJ (AGROH133_03153).
* alpha-D-Ribose 1,2-cyclic phosphate 5-phosphate => D-Ribose 1,5-bisphosphate. alpha-D-Ribose 1,2-cyclic phosphate 5-phosphate + H2O <=> D-Ribose 1,5-bisphosphate (R10205, EC 3.1.4.55). Catalysed by phosphoribosyl 1,2-cyclic phosphate phosphodiesterase: AGROH133_06111.

This pathway is Phosphonate and phosphinate metabolism - Agrobacterium tumefaciens H13-3.
KEGG pathway agr00440
Class: Metabolism > Metabolism of other amino acids

Natural products containing carbon-phosphorous bonds, so-called C-P compounds, are derivatives of phosphonate and phosphinate with substitution of alkyl group for hydrogen of phosphorus-hydrogen bonds. C-P compounds have been found in many organisms, but only protists and bacteria, mostly Actinobacteria, have biosynthetic capacity. A common reaction in the biosynthetic pathway is C-P bond forming reaction from phosphoenolpyruvate (PEP) to phosphonopyruvate (PnPy) catalyzed by PEP phosphomutase. 2-Aminoethylphosphonate (AEP) is the most abundant C-P compound in the natural world. AEP derivatives include phosphonoprotein, phosphonoglycan, and phosphonolipid. Other known C-P compounds are bioactive substances used in medicine (antibiotics) and agriculture (herbicide) such as fosfomycin, FR-33289, rhizocticin, and bialaphos.
